IMP biosynthesis via salvage pathway in Methanofollis liminatans DSM 4140

Class: Purine metabolism. Proteins placed by automatic annotation (unreviewed entries).

Sub-pathway: IMP from hypoxanthine
Step 1 of 1: hypoxanthine phosphoribosyltransferase (EC 2.4.2.8). Genes: hpt (Metli_0588, J1L1K3)
  IMP + diphosphate = hypoxanthine + 5-phospho-alpha-D-ribose 1-diphosphate [RHEA:17973]
  GMP + diphosphate = guanine + 5-phospho-alpha-D-ribose 1-diphosphate [RHEA:25424]
